MapMan bin: Coenzyme metabolism > tetrapyrrol biosynthesis > 5-aminolevulinic acid formation > glutamyl-tRNA reductase
Species: Arabidopsis thaliana
Database: MapMan bin assignment (PLAZA 5.0)
Identifier: 7.12.1.2
Parent bin: Coenzyme metabolism > tetrapyrrol biosynthesis > 5-aminolevulinic acid formation

Genes assigned to this bin (3):
- HEMA2 (Glutamyl-tRNA reductase family protein)
- HEMA3 (Glutamyl-tRNA reductase family protein)
- HEMA1 (Glutamyl-tRNA reductase family protein)
